Organism: Pusillimonas minor. Proteins placed by automatic annotation (unreviewed entries).

Sub-pathway: malonyl-CoA from acetyl-CoA
Step 1 of 1: biotin carboxylase (EC 6.3.4.14). Genes: accC (GTU67_12755, A0A842HPC0)
  N(6)-biotinyl-L-lysyl-[protein] + hydrogencarbonate + ATP = N(6)-carboxybiotinyl-L-lysyl-[protein] + ADP + phosphate + H(+) [RHEA:13501]
Step 1 of 1: acetyl-CoA carboxytransferase (EC 2.1.3.15). Genes: accD (GTU67_02010, A0A842HK59), accA (GTU67_11225, A0A842HQ73)
  N(6)-carboxybiotinyl-L-lysyl-[protein] + acetyl-CoA = N(6)-biotinyl-L-lysyl-[protein] + malonyl-CoA [RHEA:54728]

Pathway: malonyl-CoA biosynthesis (lipid metabolism) in Pusillimonas minor.
